Virion - Ebolavirus, Lyssavirus and Morbillivirus - Eurytemora carolleeae
KEGG pathway eaf03265
Organism: Eurytemora carolleeae (Eukaryotes > Animals > other Arthropods > Crustaceans)
Derived from the reference map by orthology, which does not show that the pathway is active here.
Class: Genetic Information Processing > Information processing in viruses

Genes
  111706889: Niemann-Pick C1 protein [K12385]
  111710328: Niemann-Pick C1 protein [K12385]
  111708062: neural cell adhesion molecule 2 [K06491]
  111712064: LOW QUALITY PROTEIN: fasciclin-2-like [K06491]
  111715149: complement receptor type 2-like [K04007]
